siroheme biosynthesis

Organism: Oryza meridionalis
Source: OmeridionalisCyc enzyme list, placed on PMN pathways by enzyme name (computationally predicted pathway/genome database)

Identifier: PWY-5194
Pathway class: Porphyrin Compound Biosynthesis
Linked pathways: uroporphyrinogen-III -> tetrapyrrole biosynthesis I (from glutamate)
Evidence in the reference record: experimental

Summary (from the reference record of this pathway):
General background: Siroheme is an iron-containing isobacteriochlorin, a modified tetrapyrrole similar in structure to both heme and chlorophyll that was discovered in 1973 [PMID 4583265]. Siroheme is covalently coupled to an iron-sulfur cluster ([FeS]) to form an electronically integrated metallo-cofactor for delivering electrons to substrate. Siroheme biosynthesis starts by the same route as other tetrapyrroles (see tetrapyrrole biosynthesis I (from glutamate)) and branches out on the intermediate uroporphyrinogen-III. Methylation of uroporphyrinogen-III directs it toward siroheme biosynthesis (this pathway), a heme-like prosthetic group that is found in only two but indispensable plant enzymes, sulfite and nitrite reductases [PMID 9006913]. On the other side decarboxylation of uroporphyrinogen-III results in chlorophyllide a biosynthesis I (aerobic, light-dependent) [PMID 14633982] and/or heme biosynthesis II (anaerobic) [PMID 17416636]. About the pathway: For siroheme synthesis, methylation occurs at positions 2 and 7, forming dihydrosirohydrochlorin (also known as precorrin-2) [PMID 8953249] [PMID 9006913]. The enzyme that catalyzes this reaction(s), uroporphyrin III methyltransferase, requires S-adenosyl-L-methionine as a methyl donor, and has been located in the chloroplast which coincides with the localization of other tetrapyrrole biosynthetic enzymes as well as sulfite and nitrite reductase, for which siroheme constitutes a prosthetic group. For instance, through nitrate metabolism many diverse responses at the mRNA level in Arabidopsis thaliana have been demonstrated to occur that involve various enzymes of essential metabolic and signaling pathways [PMID 10948265]. In contrast to the trifunctional counterpart enzyme in bacteria the corresponding steps in plants are catalyzed by single enzymes [PMID 9006913]. The second step of the three step pathway to siroheme, the oxidation of precorrin-2 to sirohydrochlorin is catalyzed by precorrin-2 dehydrogenase, an enzyme that has not yet been characterized in plants. The final step, the chalation of ferrous iron to sirohydrochlorin forming siroheme is catalyzed by sirohydrochlorin ferrochelatase possessing an integral Fe-S center which has been discussed as indication to the close association with the metabolism of sulfur and iron [PMID 15545265].

Reactions in order:
1. S-adenosyl-L-methionine + uroporphyrinogen-III => H+ + S-adenosyl-L-homocysteine + precorrin-1 (EC 2.1.1.107; UROPORIIIMETHYLTRANSA-RXN)
   enzyme: S-adenosyl-L-methionine:uroporphyrinogen-III C-methyltransferase, encoded by OMERI01G21700
2. S-adenosyl-L-methionine + precorrin-1 => S-adenosyl-L-homocysteine + precorrin-2 (EC 2.1.1.107; RXN-8675)
   enzyme: S-adenosyl-L-methionine:precorrin-1 C-methyltransferase, encoded by OMERI01G21700
3. precorrin-2 + NAD+ => 2 H+ + sirohydrochlorin + NADH (EC 1.3.1.76; DIMETHUROPORDEHYDROG-RXN)
   no enzyme is linked to this step in the database
4. sirohydrochlorin + Fe2+ => 2 H+ + siroheme (EC 4.99.1.4; SIROHEME-FERROCHELAT-RXN)
   enzyme: sirohydrochlorin ferrochelatase, encoded by OMERI02G13820

Genes (2): OMERI01G21700, OMERI02G13820
